Organism: Bremerella alba. Proteins placed by automatic annotation (unreviewed entries).

Sub-pathway: 3-deoxy-D-manno-octulosonate from D-ribulose 5-phosphate
Step 2 of 3: 3-deoxy-8-phosphooctulonate synthase (EC 2.5.1.55). Genes: kdsA (HOV93_31960, A0A7V8V6X4)
  D-arabinose 5-phosphate + phosphoenolpyruvate + H2O = 3-deoxy-alpha-D-manno-2-octulosonate-8-phosphate + phosphate [RHEA:14053]

Pathway: 3-deoxy-D-manno-octulosonate biosynthesis (carbohydrate biosynthesis) in Bremerella alba.
